A KEGG organism pathway
Organism: Blautia hansenii (Prokaryotes > Bacteria > Clostridia > Blautia)
Projected from a reference pathway through KEGG orthologs, so not all of it need apply to this organism.

Reaction sequence 1 (genes listed for only part of it):
Step 1: Malonyl-[acyl-carrier protein] => Malonyl-[acp] methyl ester. Reaction R09543. No gene is listed for this step.
Step 2: Malonyl-[acp] methyl ester => 3-Ketoglutaryl-[acp] methyl ester. Malonyl-[acp] methyl ester + Malonyl-[acyl-carrier protein] <=> 3-Ketoglutaryl-[acp] methyl ester + CO2 + Acyl-carrier protein (R10115, EC 2.3.1.179). Catalysed by 3-oxoacyl-[acyl-carrier-protein] synthase II: fabF (CGC63_10795).
Step 3: 3-Ketoglutaryl-[acp] methyl ester => 3-Hydroxyglutaryl-[acp] methyl ester. 3-Ketoglutaryl-[acp] methyl ester + NADPH + H+ <=> 3-Hydroxyglutaryl-[acp] methyl ester + NADP+ (R10116, EC 1.1.1.100). Catalysed by 3-oxoacyl-[acyl-carrier protein] reductase: CGC63_10800, CGC63_13375.
Step 4: 3-Hydroxyglutaryl-[acp] methyl ester => Enoylglutaryl-[acp] methyl ester. 3-Hydroxyglutaryl-[acp] methyl ester <=> Enoylglutaryl-[acp] methyl ester + H2O (R10117, EC 4.2.1.59). Catalysed by 3-hydroxyacyl-[acyl-carrier-protein] dehydratase: CGC63_10785.
Step 5: Enoylglutaryl-[acp] methyl ester => Glutaryl-[acp] methyl ester. Reaction R10118. No gene is listed for this step.
Step 6: Glutaryl-[acp] methyl ester => 3-Ketopimeloyl-[acp] methyl ester. Glutaryl-[acp] methyl ester + Malonyl-[acyl-carrier protein] <=> 3-Ketopimeloyl-[acp] methyl ester + CO2 + Acyl-carrier protein (R10119, EC 2.3.1.179). Catalysed by 3-oxoacyl-[acyl-carrier-protein] synthase II: fabF.
Step 7: 3-Ketopimeloyl-[acp] methyl ester => 3-Hydroxypimeloyl-[acp] methyl ester. 3-Ketopimeloyl-[acp] methyl ester + NADPH + H+ <=> 3-Hydroxypimeloyl-[acp] methyl ester + NADP+ (R10120, EC 1.1.1.100). Catalysed by 3-oxoacyl-[acyl-carrier protein] reductase: CGC63_10800, CGC63_13375.
Step 8: 3-Hydroxypimeloyl-[acp] methyl ester => Enoylpimeloyl-[acp] methyl ester. 3-Hydroxypimeloyl-[acp] methyl ester <=> Enoylpimeloyl-[acp] methyl ester + H2O (R10121, EC 4.2.1.59). Catalysed by 3-hydroxyacyl-[acyl-carrier-protein] dehydratase: CGC63_10785.
Step 9: Enoylpimeloyl-[acp] methyl ester => Pimeloyl-[acyl-carrier protein] methyl ester. Reaction R10122. No gene is listed for this step.
Step 10: Pimeloyl-[acyl-carrier protein] methyl ester => Pimeloyl-[acyl-carrier protein]. Reaction R09725. No gene is listed for this step.

Further reactions:
* Biotin => Biotinyl-5'-AMP. ATP + Biotin <=> Diphosphate + Biotinyl-5'-AMP (R01074, EC 6.3.4.15). Catalysed by BirA family transcriptional regulator, biotin operon repressor / biotin---[acetyl-CoA-carboxylase] ligase: CGC63_04420, CGC63_14760.
* Biotinyl-5'-AMP => Holo-[carboxylase]. Biotinyl-5'-AMP + Apo-[carboxylase] <=> AMP + Holo-[carboxylase] (R05145, EC 6.3.4.15). Catalysed by BirA family transcriptional regulator, biotin operon repressor / biotin---[acetyl-CoA-carboxylase] ligase: CGC63_04420, CGC63_14760.

This pathway is Biotin metabolism - Blautia hansenii.
KEGG pathway bhan00780
Class: Metabolism > Metabolism of cofactors and vitamins
